Steroid degradation in Glaciecola sp. (strain 4H-3-7+YE-5)
Subsystem of Path2Models BMID000000140999, a genome-scale metabolic model of Glaciecola sp. (strain 4H-3-7+YE-5). It holds 10 reactions and 1 gene.
The model assigns no subsystems; reactions are grouped by the KEGG pathway of their KEGG reaction, so a group may be only a fragment of its pathway. Arrows are two-way because the pipeline did not curate directions.

- 5alpha-androstane-3,17-dione + an oxidized electron acceptor ⇌ androstenedione + AH2 in the intracellular. 3-Oxo-5alpha-steroid:(acceptor) delta4-oxidoreductase (EC 1.3.99.5), no gene assigned.
- androstenedione + an oxidized electron acceptor ⇌ AH2 + androsta-1,4-diene-3,17-dione in the intracellular. androstenedione:acceptor Delta1-oxidoreductase (EC 1.3.99.4), no gene assigned.
- H2O + 9alpha-hydroxyandrosta-1,4-diene-3,17-dione + NAD(+) ⇌ H(+) + NADH(2-) + androsta-1,4-diene-3,17-dione + dioxygen in the intracellular. androsta-1,4-diene-3,17-dione,NADH:oxygen oxidoreductase (9alpha-hydroxylating) (EC 1.14.13.142), no gene assigned.
- H(+) + NADH(2-) + 5-androstene-3,17-dione ⇌ dehydroepiandrosterone + NAD(+) in the intracellular. dehydroepiandrosterone:NAD+ oxidoreductase (EC 1.1.1.145, 1.1.1.51), encoded by MetaCyc_GH3Q_1983_MONOMER.
- H2O + 3-oxocholest-4-en-26-ol + NAD(+) ⇌ H(+) + NADH(2-) + dioxygen + cholest-4-en-3-one in the intracellular. cholest-4-en-3-one,NADH:oxygen oxidoreductase (26-hydroxylating) (EC 1.14.13.141), no gene assigned.
- H(+) + 3-Hydroxy-5,9,17-trioxo-4,5:9,10-disecoandrosta-1(10),2-dien-4-oate ⇌ 3,4-dihydroxy-9,10-secoandrosta-1,3,5(10)-triene-9,17-dione + dioxygen in the intracellular. 3,4-Dihydroxy-9,10-secoandrosta-1,3,5(10)-triene-9,17-dione:oxygen 4,5-oxidoreductase (decyclizing) (EC 1.13.11.25), no gene assigned.
- H(+) + H2O + 3,4-dihydroxy-9,10-secoandrosta-1,3,5(10)-triene-9,17-dione + flavin mononucleotide ⇌ FMNH2 + dioxygen + 3-hydroxy-9,10-secoandrosta-1,3,5(10)-triene-9,17-dione in the intracellular. 3-hydroxy-9,10-secoandrosta-1,3,5(10)-triene-9,17-dione,FMNH2:oxygen oxidoreductase (EC 1.14.14.12), no gene assigned.
- 3-hydroxy-9,10-secoandrosta-1,3,5(10)-triene-9,17-dione ⇌ 9alpha-hydroxyandrosta-1,4-diene-3,17-dione in the intracellular. R09885, no gene assigned.
- H(+) + androstenedione + NADPH ⇌ testosterone + NADP(+) in the intracellular. Testosterone:NADP+ 17-oxidoreductase (EC 1.1.1.239, 1.1.1.51, 1.1.1.62, 1.1.1.63, 1.1.1.64), encoded by MetaCyc_GH3Q_1983_MONOMER.
- H2O + 3-Hydroxy-5,9,17-trioxo-4,5:9,10-disecoandrosta-1(10),2-dien-4-oate ⇌ H(+) + 2-Hydroxy-cis-hex-2,4-dienoate + 9,17-dioxo-1,2,3,4,10,19-hexanorandrostan-5-oate in the intracellular. 4,5:9,10-diseco-3-hydroxy-5,9,17-trioxoandrosta-1(10),2-diene-4-oate hydrolase ( (2Z,4Z)-2-hydroxyhexa-2,4-dienoate-forming) (EC 3.7.1.17), no gene assigned.